Organism: Rattus norvegicus (translated from human by orthology)
Evidence: text mining, prediction, high-throughput screens or automatic expansion of pathway diagrams; not curated as such by hand

Text-mined or predicted regulation:
1. Transcription factors without a cited paper, each regulates transcription of [this gene product]: A0A8I5ZMQ8 [PAZAR, DoRothEA confidence D]

Target: A0A8I6B265
Identifier: A0A8I6B265